Phosphatidylethanolamine biosynthesis in Echeneis naucrates

Class: Phospholipid metabolism. Proteins placed by automatic annotation (unreviewed entries).

Sub-pathway: phosphatidylethanolamine from CDP-diacylglycerol
Step 2 of 2: phosphatidylserine decarboxylase (EC 4.1.1.65). Genes: PISD (A0A665TWU5)
  a 1,2-diacyl-sn-glycero-3-phospho-L-serine + H(+) = a 1,2-diacyl-sn-glycero-3-phosphoethanolamine + CO2 [RHEA:20828]

Not placed at a step:
Other members. Genes: pcyt2 (A0A665UWT8), LOC115047538 (A0A665VKQ2)
